Organism: Rattus norvegicus

Receptors in cell-cell communication lists:
Lrp1 (Prolow-density lipoprotein receptor-related protein 1): listed by ConnectomeDB2025; inferred from the human pair; PMID 27925208
Tlr4 (Toll-like receptor 4): listed by ConnectomeDB2025; inferred from the human pair; PMID 27925208

Ligand: Hspa4
Protein name: Heat shock 70 kDa protein 4